brassinosteroid biosynthesis I

Organism: Nelumbo nucifera
Source: SacredlotusCyc enzyme list, placed on PMN pathways by enzyme name (computationally predicted pathway/genome database)

Reaction steps:
1. campesterol => campest-4-en-3β-ol (EC 5.3.3.1; RXN-709)
   no enzyme is linked to this step in the database
2. campest-4-en-3β-ol + NAD+ => campest-4-en-3-one + NADH + H+ (EC 1.1.1.357; RXN-710)
   no enzyme is linked to this step in the database
3. H+ + campest-4-en-3-one + NADPH => (5α)-campestan-3-one + NADP+ (EC 1.3.1; RXN-711)
   no enzyme is linked to this step in the database
4. (5α)-campestan-3-one + a reduced two electron carrier => campestanol + an oxidized electron carrier (EC 1.1; RXN-712)
   no enzyme is linked to this step in the database
5. H+ + campestanol + dioxygen + NADPH => 6-deoxocathasterone + H2O + NADP+ (EC 1.14.13; RXN-773)
   enzyme: campestanol hydroxylase, encoded by LOC104601879, LOC104595706, LOC104591542, LOC104608289
6. 6-deoxocathasterone + dioxygen + a reduced two electron carrier => 6-deoxoteasterone + H2O + an oxidized electron carrier (EC 1.14.99; RXN-774)
   enzyme: 6-deoxocathasterone hydroxylase, encoded by LOC104601254, LOC104595015
7. 6-deoxoteasterone + an oxidized electron carrier => 3-dehydro-6-deoxoteasterone + a reduced two electron carrier (EC 1.1; RXN-775)
   no enzyme is linked to this step in the database
8. 3-dehydro-6-deoxoteasterone + a reduced two electron carrier => 6-deoxotyphasterol + an oxidized electron carrier (EC 1.1; RXN-776)
   no enzyme is linked to this step in the database
9. 6-deoxotyphasterol + dioxygen + a reduced [NADPH-hemoprotein reductase] => 6-deoxocastasterone + H2O + an oxidized [NADPH-hemoprotein reductase] (EC 1.14.14; RXN-777)
   enzyme: 6-deoxotyphasterol C-23 hydroxylase, encoded by LOC104586612, LOC104610557, LOC104604531, LOC104595594
10. 6-deoxocastasterone + dioxygen + NADPH + H+ => 6α-hydroxy-castasterone + H2O + NADP+ (EC 1.14.13; RXN-778)
   no enzyme is linked to this step in the database
11. 6α-hydroxy-castasterone + NADP+ => castasterone + NADPH + H+ (EC 1.1.1; RXN-779)
   enzyme: castasterone synthase, encoded by LOC104609612, LOC104599689, LOC104597895
12. 6-deoxotyphasterol + dioxygen + NADPH + H+ => 6-hydroxytyphasterol + H2O + NADP+ (EC 1.14.13; RXN-4241)
   no enzyme is linked to this step in the database
   follows step 8
13. 6-hydroxytyphasterol + NADP+ => typhasterol + NADPH + H+ (EC 1.1.1; RXN-16171)
   no enzyme is linked to this step in the database
14. 3-dehydro-6-deoxoteasterone + dioxygen + NADPH + H+ => 3-dehydro-6-hydroxyteasterone + H2O + NADP+ (EC 1.14.13; RXN-11535)
   no enzyme is linked to this step in the database
   follows step 7
15. 3-dehydro-6-hydroxyteasterone + NADP+ => 3-dehydroteasterone + NADPH + H+ (EC 1.1.1; RXN-16173)
   no enzyme is linked to this step in the database
16. 6-deoxoteasterone + dioxygen + NADPH + H+ => 6-hydroxyteasterone + H2O + NADP+ (EC 1.14.13; RXN-11536)
   no enzyme is linked to this step in the database
   follows step 6
17. 6-hydroxyteasterone + NADP+ => teasterone + NADPH + H+ (EC 1.1.1; RXN-16172)
   no enzyme is linked to this step in the database
18. campestanol + dioxygen + a reduced two electron carrier => (6α)-hydroxycampestanol + H2O + an oxidized electron carrier (EC 1.14.99; RXN-713)
   no enzyme is linked to this step in the database
   follows step 4
19. (6α)-hydroxycampestanol + an oxidized electron carrier => 6-oxocampestanol + a reduced two electron carrier (RXN-714)
   no enzyme is linked to this step in the database
20. H+ + 6-oxocampestanol + dioxygen + NADPH => cathasterone + H2O + NADP+ (EC 1.14.13; RXN-715)
   enzyme: 6-oxocampestanol hydroxylase, encoded by LOC104601879, LOC104595706, LOC104591542, LOC104608289
21. cathasterone + dioxygen + a reduced two electron carrier => teasterone + H2O + an oxidized electron carrier (EC 1.14.99; RXN-716)
   enzyme: cathasterone hydroxylase, encoded by LOC104601254, LOC104595015
22. teasterone + an oxidized electron carrier => 3-dehydroteasterone + a reduced two electron carrier (RXN-717)
   no enzyme is linked to this step in the database
   follows step 17
23. 3-dehydroteasterone + a reduced two electron carrier => typhasterol + an oxidized electron carrier (RXN-718)
   no enzyme is linked to this step in the database
   follows step 15
24. typhasterol + dioxygen + a reduced two electron carrier => castasterone + H2O + an oxidized electron carrier (EC 1.14.99; RXN-719)
   enzyme: typhasterol C-23 hydroxylase, encoded by LOC104586612, LOC104610557, LOC104595594
   follows step 13
25. H+ + castasterone + NADPH + dioxygen => brassinolide + NADP+ + H2O (EC 1.14.13; RXN-720)
   enzyme: brassinolide synthase, encoded by LOC104609612, LOC104599689, LOC104597895
   follows step 11

Genes (13): LOC104601879, LOC104595706, LOC104591542, LOC104608289, LOC104601254, LOC104595015, LOC104586612, LOC104610557, LOC104604531, LOC104595594, LOC104609612, LOC104599689, LOC104597895

Identifier: PWY-699
Synonyms: brassinosteroid biosynthesis - early and late C-6 oxidation pathways
Pathway class: Brassinosteroid Biosynthesis
Evidence in the reference record: experimental
References: PMID 11746219, 10982435, 11268216, 9865154, 14502988, 17138693

Summary (from the reference record of this pathway):
Brassinosteroids are steroidal hormones that regulate the growth and development of plants. Brassinosteroids are C27, C28 and C29 steroids depending on their C-24 alkyl substituents. More than 50 free, naturally occurring brassinosteroids have been identified in plants, of which brassinolide (BL) is the most biologically active C28, and together with its C28 congeners, is distributed widely in the plant kingdom [PMID 15012241]. The biosynthesis pathway of brassinolide was initially elucidated using cultured Catharanthus roseus cells. Extensive metabolic studies suggested parallel-branched brassinolide pathways, namely the early and late C-6 oxidation pathways [PMID 14502988]. It has proposed that the late C-6 oxidation pathway plays a predominant role in the light, whereas the early C-6 oxidation pathway is dominant in the dark [PMID 10982435]. Recent studies suggest that there is a crosstalk between these parallel pathways, implying that they are not totally autonomous. The operation of an early C-22 oxidation branch of the brassinosteroid biosynthetic pathway has also been demonstrated (see brassinosteroid biosynthesis II) [PMID 12376657]. Thus, brassinosteroid biosynthesis pathways are highly networked. The identification of Arabidopsis mutants defective in enzymes of the various branches of the brassinosteroids biosynthesis pathway has been instrumental in the elucidation of the many steps of the biosynthesis of those compounds. Those mutants often display a dwarf phenotype. Although the current evidence indicates that both the early and late C-6 oxidation pathways are common in the plant kingdom, as seen in plants such as rice, pea and zinnia [PMID 11161013, 12223591, 12445121], it appears that in tomato and tobacco the late C-6 oxidation pathway is predominant as endogenous brassinosteroids of these species comprise only members of this branch [PMID 11551544, 10631252, 9990098]. A putative brassinosteroid receptor has been described: BRI1 [PMID 11268216]. Although many of the genes encoding brassinosteroid biosynthetic enzymes have been cloned using brassinosteroid biosynthetic mutants, with the exception of the enzymes encoded by DWF4 and DET2, few have been expressed and purified.
